Organism: Salvia bowleyana
Source: MapMan bin assignment (PLAZA 5.0)

Genes assigned to this bin (2):
- SalBow5G0798
- SalBow5G1560

MapMan bin: Protein biosynthesis > ribosome biogenesis > small ribosomal subunit (SSU) > SSU proteome > component RPS6
Identifier: 17.1.3.1.7
Parent bin: Protein biosynthesis > ribosome biogenesis > small ribosomal subunit (SSU) > SSU proteome
